Organism: Prasinoderma coloniale
Source: MapMan bin assignment (PLAZA 5.0)

Genes assigned to this bin (1):
- PRCOL_00006833

MapMan bin: Protein homeostasis > ubiquitin-proteasome system > 26S proteasome > 20S core particle > beta-type components > component beta type-6
Identifier: 19.2.5.1.2.6
Parent bin: Protein homeostasis > ubiquitin-proteasome system > 26S proteasome > 20S core particle > beta-type components
